MapMan bin: Nucleotide metabolism > pyrimidines > de novo biosynthesis
Species: Durio zibethinus
Database: MapMan bin assignment (PLAZA 5.0)
Identifier: 6.2.1
Parent bin: Nucleotide metabolism > pyrimidines
Child terms with annotated genes: Nucleotide metabolism > pyrimidines > de novo biosynthesis > carbamoyl phosphate synthetase heterodimer (5); Nucleotide metabolism > pyrimidines > de novo biosynthesis > aspartate transcarbamoylase (1); Nucleotide metabolism > pyrimidines > de novo biosynthesis > dihydroorotase (2); Nucleotide metabolism > pyrimidines > de novo biosynthesis > dihydroorotate dehydrogenase (3); Nucleotide metabolism > pyrimidines > de novo biosynthesis > UMP synthase (2); Nucleotide metabolism > pyrimidines > de novo biosynthesis > CTP synthetase (5)

Nucleotide metabolism > pyrimidines > de novo biosynthesis > carbamoyl phosphate synthetase heterodimer (5):
Duzib187G0686, Duzib264G0672, Duzib170G0243, Duzib187G1293, Duzib213G0488

Nucleotide metabolism > pyrimidines > de novo biosynthesis > aspartate transcarbamoylase (1):
- Duzib213G0660

Nucleotide metabolism > pyrimidines > de novo biosynthesis > dihydroorotase (2):
- Duzib264G0403
- Duzib147G0196

Nucleotide metabolism > pyrimidines > de novo biosynthesis > dihydroorotate dehydrogenase (3):
- Duzib248G0882
- Duzib052G0203
- Duzib132G1043

Nucleotide metabolism > pyrimidines > de novo biosynthesis > UMP synthase (2):
- Duzib268G1229
- Duzib213G0398

Nucleotide metabolism > pyrimidines > de novo biosynthesis > CTP synthetase (5):
Duzib132G0341 Duzib133G0051 Duzib187G0090 Duzib211G0572 Duzib213G0594
